UDP-alpha-D-glucuronate biosynthesis in Cohnella nanjingensis

Class: Nucleotide-sugar biosynthesis. Proteins placed by automatic annotation (unreviewed entries).

Sub-pathway: UDP-alpha-D-glucuronate from UDP-alpha-D-glucose
Step 1 of 1: UDP-glucose 6-dehydrogenase (EC 1.1.1.22). Genes: H7C19_12060 (A0A7X0RS45), H7C19_12310 (A0A7X0RSL8), H7C19_29490 (A0A7X0RW75), H7C19_13630 (A0A7X0VFE2)
  UDP-alpha-D-glucose + 2 NAD(+) + H2O = UDP-alpha-D-glucuronate + 2 NADH + 3 H(+) [RHEA:23596]
